Biotin metabolism - Paenibacillus nitricinens
KEGG pathway pnj00780
Organism: Paenibacillus nitricinens (Prokaryotes > Bacteria > Bacilli > Paenibacillus)
The steps and any description are KEGG's general ones. This genome's genes are matched to them by orthology.
Only part of this genome's gene assignments is listed here.
Class: Metabolism > Metabolism of cofactors and vitamins

[Reactions]
- Malonyl-[acp] methyl ester => 3-Ketoglutaryl-[acp] methyl ester. Malonyl-[acp] methyl ester + Malonyl-[acyl-carrier protein] <=> 3-Ketoglutaryl-[acp] methyl ester + CO2 + Acyl-carrier protein (R10115, EC 2.3.1.179). Catalysed by 3-oxoacyl-[acyl-carrier-protein] synthase II: fabF (ACN6KS_13090).
- Glutaryl-[acp] methyl ester => 3-Ketopimeloyl-[acp] methyl ester. Glutaryl-[acp] methyl ester + Malonyl-[acyl-carrier protein] <=> 3-Ketopimeloyl-[acp] methyl ester + CO2 + Acyl-carrier protein (R10119, EC 2.3.1.179). Catalysed by 3-oxoacyl-[acyl-carrier-protein] synthase II: fabF.
